Organism: Sulfuritalea hydrogenivorans sk43H DSM 22779, genome GCF_000828635.1 (Betaproteobacteria); 5 of 5 orthologous groups of one pathway present.

- GcvP1, Glycine cleavage system protein P (pyridoxal-binding), N-terminal domain (COG0403; EC 1.4.4.2): SUTH_RS05985 (WP_041097849.1, 955 aa)
  N(6)-[(R)-lipoyl]-L-lysyl-[glycine-cleavage complex H protein] + glycine + H(+) = N(6)-[(R)-S(8)-aminomethyldihydrolipoyl]-L-lysyl-[glycine-cleavage complex H protein] + CO2
- GcvP2, Glycine cleavage system protein P (pyridoxal-binding), C-terminal domain (COG1003; EC 1.4.4.2): SUTH_RS05985 (WP_041097849.1, 955 aa)
  N(6)-[(R)-lipoyl]-L-lysyl-[glycine-cleavage complex H protein] + glycine + H(+) = N(6)-[(R)-S(8)-aminomethyldihydrolipoyl]-L-lysyl-[glycine-cleavage complex H protein] + CO2
- GcvT, Glycine cleavage system protein T (aminomethyltransferase) (COG0404; EC 2.1.2.10): SUTH_RS05995 (WP_041097872.1, 365 aa)
  N(6)-[(R)-S(8)-aminomethyldihydrolipoyl]-L-lysyl-[protein] + (6S)-5,6,7,8-tetrahydrofolate = N(6)-[(R)-dihydrolipoyl]-L-lysyl-[protein] + (6R)-5,10-methylene-5,6,7,8-tetrahydrofolate + NH4(+)
- GcvH, Glycine cleavage system protein H (lipoate-binding) (COG0509): SUTH_RS00990 (WP_052473018.1, 143 aa), SUTH_RS05990 (WP_041097863.1, 128 aa)
- Lpd, Dihydrolipoyl dehydrogenase (COG1249; EC 1.8.1.4): SUTH_RS03685 (WP_041097179.1, 597 aa), SUTH_RS08985 (WP_041098696.1, 475 aa), SUTH_RS17310 (WP_041101042.1, 676 aa)
  N(6)-[(R)-dihydrolipoyl]-L-lysyl-[protein] + NAD(+) = N(6)-[(R)-lipoyl]-L-lysyl-[protein] + NADH + H(+)

Pathway or system: Glycine cleavage.
